Pathway: Two-component system - Clavibacter capsici
KEGG pathway ccap02020
Organism: Clavibacter capsici (Prokaryotes > Bacteria > Actinomycetota > Clavibacter)
Derived from the reference map by orthology, which does not show that the pathway is active here.
Class: Environmental Information Processing > Signal transduction

## Interactions and regulation (reference wiring, genes placed by orthology)
* Orthophosphate is linked to AES38_01825 [phoR] (relation type not given).
* Orthophosphate is linked to AES38_12020 [senX3] (relation type not given).
* AES38_12020 [senX3] activates AES38_12015 [regX3] by phosphorylation.
* AES38_12015 [regX3] induces expression of AES38_12080 [pstS] and AES38_12020 [senX3].
* Potassium cation activates AES38_13380 [kdpD].
* AES38_13380 [kdpD] activates AES38_13385 [kdpE] by phosphorylation.
* AES38_13385 [kdpE] induces expression of AES38_13365 [kdpA], AES38_13370 [kdpB] and AES38_13375 [kdpC].
* AES38_04800 [mtrA] induces expression of AES38_00005 [dnaA].

## Genes
* AES38_01825: histidine kinase [K07636; EC 2.7.13.3]
* AES38_12020: histidine kinase [K07768; EC 2.7.13.3]
* AES38_12015: XRE family transcriptional regulator [K07776]
* AES38_12080: phosphate ABC transporter substrate-binding protein [K02040]
* AES38_13380: histidine kinase [K07646; EC 2.7.13.3]
* AES38_13385: Fis family transcriptional regulator [K07667]
* AES38_13365: potassium-transporting ATPase subunit A [K01546]
* AES38_13370: potassium transporter KtrB [K01547; EC 7.2.2.6]
* AES38_13375: potassium transporter KtrA [K01548]
* AES38_08380: cytochrome oxidase assembly protein [K02259; EC 1.17.99.9]
* AES38_02540: levansucrase [K00692; EC 2.4.1.10]
* AES38_06000: serine protease [K08372; EC 3.4.21.-]
* AES38_04800: transcriptional regulator [K07670]
* AES38_00005: chromosomal replication initiator protein DnaA [K02313]
* AES38_00130: hypothetical protein [K14205; EC 2.3.2.3]
* AES38_14935: hypothetical protein [K20483; EC 3.13.2.4]
* AES38_14930: hypothetical protein [K20484; EC 3.13.2.4]
* AES38_04520: LuxR family transcriptional regulator [K07686]
* AES38_06135: hypothetical protein [K02651]
* AES38_04165: type II/type IV pathway secretion protein [K02283; EC 7.4.2.8]
* AES38_06120: pilus assembly protein CpaF [K02283; EC 7.4.2.8]
* AES38_04170: pilus assembly protein [K12510]
* AES38_06125: type II secretion system protein F [K12510]
* AES38_06130: pilus assembly protein [K12511]
* AES38_07870: glutamine synthetase [K01915; EC 6.3.1.2]
* AES38_07880: glutamine synthetase [K01915; EC 6.3.1.2]
* AES38_09175: C4-dicarboxylate transporter [K11103]
* AES38_00160: glutaminase [K01425; EC 3.5.1.2]
* AES38_07335: cytochrome BD ubiquinol oxidase subunit I [K00425; EC 7.1.1.7]
* AES38_07340: cytochrome C oxidase assembly protein [K00426; EC 7.1.1.7]
* AES38_03075: protein tyrosine phosphatase [K25307; EC 3.1.3.48]
* AES38_14385: protein tyrosine phosphatase [K25307; EC 3.1.3.48]
* AES38_11775: glycosyl hydrolase family 5 [K01179; EC 3.2.1.4]
